EMBL GEMs Pseudomonas indica NBRC 103045: Reactions with no subsystem
Organism: Pseudomonas indica NBRC 103045
17 reactions and 14 genes.

reaction | equation | compartment | EC | gene rule | PMID
ALCD3: Alcohol dehydrogenase (propanol) | Nicotinamide adenine dinucleotide + 1-Propanol ⇌ H+ + Nicotinamide adenine dinucleotide - reduced + Propanal | cytosol | 1.1.1.202 | WP_084333024.1 or WP_084334801.1 | -
CYSS2 | O-Acetyl-L-serine + Thiosulfate → Acetate + S-Sulfo-L-cysteine | cytosol | 2.5.1.47 | WP_084334693.1 | -
CYSTS_2: Cystathionine b synthase | L-Homocysteine + L-Serine → H2O + L Cystathionine | cytosol | - | - | -
CYSTGL_1: Cystathionine g lyase | H2O + L Cystathionine → 2-Oxobutanoate + L-Cysteine + Ammonium | cytosol | - | WP_084339308.1 | -
CYSLY3: Cysteine lyase (nadph) | L-Cysteine + H+ + Nicotinamide adenine dinucleotide phosphate - reduced → L-Alanine + Hydrogen sulfide + Nicotinamide adenine dinucleotide phosphate | cytosol | - | WP_084333995.1 | -
Growth: Biomass reaction | 0.000215957 10-Formyltetrahydrofolate + 0.497466 L-Alanine + 0.000215957 S-Adenosyl-L-methionine + 0.286451 L-Arginine + 0.233442 L-Asparagine + 0.233442 L-Aspartate + 52.4155 ATP + 0.00504062 Calcium + 0.00504062 Chloride + 0.000557809 Coenzyme A + 9.68419e-05 Co2+ + 0.129292 CTP + 0.000686609 Cu2+ + 0.0886878 L-Cysteine + 0.0253397 DATP + 0.0261638 DCTP + 0.0261638 DGTP + 0.0253397 DTTP + 0.000215957 Flavin adenine dinucleotide oxidized + 0.00650293 Fe2+ + 0.00756142 Fe3+ + 0.254849 L-Glutamine + 0.254849 L-Glutamate + 0.59329 Glycine + 0.208303 GTP + 47.0666 H2O + 0.0917461 L-Histidine + 0.281354 L-Isoleucine + 0.189029 Potassium + 0.436303 L-Leucine + 0.332324 L-Lysine + 0.148832 L-Methionine + 0.00840103 Magnesium + 0.000215957 5,10-Methylenetetrahydrofolate + 0.000669178 Mn2+ + 9.68419e-05 Menaquinol 8 + 0.00177318 Nicotinamide adenine dinucleotide + 0.000432883 Nicotinamide adenine dinucleotide phosphate + 0.179414 L-Phenylalanine + 0.214074 L-Proline + 0.000215957 Pyridoxal 5'-phosphate + 0.000215957 Riboflavin + 0.208977 L-Serine + 0.004201 Sulfate + 0.000215957 5,6,7,8-Tetrahydrofolate + 0.000215957 Thiamine diphosphate + 0.245675 L-Threonine + 0.0550478 L-Tryptophan + 0.133541 L-Tyrosine + 0.0968419 Undecaprenyl-diphospho-N-acetylmuramoyl-(N-acetylglucosamine)-L-ala-D-glu-meso-2,6-diaminopimeloyl-D-ala-D-ala + 0.139553 UTP + 0.409798 L-Valine + 0.000330231 Zinc → 52.2462 ADP + 52.2462 H+ + 52.242 Phosphate + 0.749462 Diphosphate | cytosol | - | - | -
ECOAH5_2: 3 hydroxyacyl CoA dehydratase  3 hydroxydodecanoyl CoA | (S)-3-Hydroxydodecanoyl-CoA ⇌ H2O + Trans Dodec 2 enoyl CoA | cytosol | - | WP_084336439.1 | -
GRXR: Glutaredoxin reductase | Glutaredoxin (oxidized) + 2 Reduced glutathione → Glutaredoxin (reduced) + Oxidized glutathione | cytosol | 1.8.4.2 | WP_084335857.1 or WP_084338261.1 | -
GTHPe_1: Glutathione peroxidase | Oxidized glutathione + 2 H2O ⇌ 2 Reduced glutathione + Hydrogen peroxide | extracellular space | - | WP_009521756.1 | -
KAT2: 3-ketoacyl-CoA thiolase | 3-Oxohexanoyl-CoA + Coenzyme A → Acetyl-CoA + Butanoyl-CoA | cytosol | 2.3.1.9 | WP_084334046.1 or WP_084338384.1 or WP_084339363.1 | -
HMGCOASi: Hydroxymethylglutaryl CoA synthase (ir) | Acetoacetyl-CoA + Acetyl-CoA + H2O → Coenzyme A + H+ + Hydroxymethylglutaryl CoA | cytosol | 2.3.3.10 | - | -
KAT3: 3-ketoacyl-CoA thiolase | 3-Oxooctanoyl-CoA + Coenzyme A → Acetyl-CoA + Hexanoyl-CoA (n-C6:0CoA) | cytosol | 2.3.1.9 | WP_084334046.1 or WP_084339363.1 | -
KAT4: 3-ketoacyl-CoA thiolase | 3-Oxodecanoyl-CoA + Coenzyme A → Acetyl-CoA + Octanoyl-CoA (n-C8:0CoA) | cytosol | 2.3.1.9 | WP_084334046.1 or WP_084339363.1 | -
KAT5: 3-ketoacyl-CoA thiolase | 3-Oxododecanoyl-CoA + Coenzyme A → Acetyl-CoA + Decanoyl-CoA (n-C10:0CoA) | cytosol | 2.3.1.9 | WP_084334046.1 or WP_084339363.1 | -
KAT6: 3-ketoacyl-CoA thiolase | 3-Oxotetradecanoyl-CoA + Coenzyme A → Acetyl-CoA + Dodecanoyl-CoA (n-C12:0CoA) | cytosol | 2.3.1.9 | WP_084334046.1 or WP_084339363.1 | -
KAT7: 3-ketoacyl-CoA thiolase | 3-Oxohexadecanoyl-CoA + Coenzyme A → Acetyl-CoA + Tetradecanoyl-CoA (n-C14:0CoA) | cytosol | 2.3.1.9 | WP_084334046.1 or WP_084339363.1 | -
NOX: NADH oxidase | H+ + Nicotinamide adenine dinucleotide - reduced + O2 → Hydrogen peroxide + Nicotinamide adenine dinucleotide | cytosol | 1.6.3.3 | WP_084335871.1 and WP_084339724.1 | -

Genes: WP_084333024.1, WP_084334801.1, WP_084333995.1, WP_084334693.1, WP_084339308.1, WP_084336439.1, WP_084335857.1, WP_084338261.1, WP_009521756.1, WP_084334046.1, WP_084338384.1, WP_084339363.1, WP_084335871.1, WP_084339724.1